One subsystem of Path2Models BMID000000142661, a genome-scale metabolic model of Erwinia sp. (strain Ejp617): 25 reactions and 26 genes.
The model assigns no subsystems; reactions are grouped by the KEGG pathway of their KEGG reaction, so a group may be only a fragment of its pathway. Arrows are two-way because the pipeline did not curate directions.

1. oxalosuccinate carboxy-lyase (2-oxoglutarate-forming), EC 1.1.1.41, 1.1.1.42, 4.1.1.-
   H(+) + oxalatosuccinate(3-) <-> CO(2) + 2-oxoglutarate  (intracellular)
   Genes: EJP617_26360

2. R00621, EC 1.2.4.2
   2 H(+) + 2-oxoglutarate + Thiamine diphosphate <-> CO(2) + 3-Carboxy-1-hydroxypropyl-ThPP  (intracellular)
   Genes: EJP617_22910 or EJP617_03050 or EJP617_22920

3. R03316, EC 1.2.4.2
   [Dihydrolipoyllysine-residue succinyltransferase] S-succinyldihydrolipoyllysine + Thiamine diphosphate <-> 3-Carboxy-1-hydroxypropyl-ThPP + Enzyme N6-(lipoyl)lysine  (intracellular)
   Genes: EJP617_22910 or EJP617_03050 or EJP617_22920

4. R03270, EC 1.2.4.1
   H(+) + [Dihydrolipoyllysine-residue acetyltransferase] S-acetyldihydrolipoyllysine + Thiamine diphosphate <-> 2-Hydroxyethyl-ThPP + Enzyme N6-(lipoyl)lysine  (intracellular)
   Genes: EJP617_03070 or EJP617_03050 or EJP617_03060

5. pyruvate:thiamin diphosphate acetaldehydetransferase (decarboxylating), EC 1.2.4.1, 2.2.1.6, 4.1.1.1
   H(+) + H(+) + pyruvate + Thiamine diphosphate <-> CO(2) + 2-Hydroxyethyl-ThPP  (intracellular)
   Genes: EJP617_03070 or EJP617_03630 or EJP617_03640 or EJP617_11870 or EJP617_13690 or EJP617_13700 or EJP617_03050 or EJP617_03060

6. ATP:oxaloacetate carboxy-lyase (transphosphorylating;phosphoenolpyruvate-forming), EC 4.1.1.49
   CO(2) + ADP + phosphoenolpyruvate <-> ATP + oxaloacetate  (intracellular)
   Genes: EJP617_09220 or EJP617_13210

7. acetyl-CoA:oxaloacetate C-acetyltransferase (thioester-hydrolysing), EC 2.3.3.1, 2.3.3.3, 4.1.3.7
   H2O + acetyl-CoA(4-) + oxaloacetate <-> H(+) + CoA + citrate  (intracellular)
   Genes: EJP617_22860

8. citrate hydro-lyase (cis-aconitate-forming), EC 4.2.1.3, 4.2.1.4
   H2O + cis-aconitate(3-) <-> citrate  (intracellular)
   Genes: EJP617_02760 or EJP617_30090

9. acetyl-CoA:oxaloacetate C-acetyltransferase [(pro-S)-carboxymethyl-forming, ADP-phosphorylating], EC 2.3.3.8, 4.1.3.6
   CoA + citrate + ATP <-> acetyl-CoA(4-) + oxaloacetate + ADP + phosphate  (intracellular)
   Genes: EJP617_22860

10. acetyl-CoA:enzyme N6-(dihydrolipoyl)lysine S-acetyltransferase, EC 2.3.1.12
   dihydrolipoylprotein + acetyl-CoA(4-) <-> CoA + [Dihydrolipoyllysine-residue acetyltransferase] S-acetyldihydrolipoyllysine  (intracellular)
   Genes: EJP617_03060 or EJP617_03050 or EJP617_03070

11. pyruvate:ferredoxin 2-oxidoreductase (CoA-acetylating), EC 1.2.7.-, 1.2.7.1
   H(+) + CO(2) + reduced ferredoxin + acetyl-CoA(4-) <-> CoA + oxidized ferredoxin + pyruvate  (intracellular)
   Genes: EJP617_03050 or EJP617_03060 or EJP617_03070

12. 2-oxoglutarate:ferredoxin oxidoreductase (decarboxylating), EC 1.2.7.3
   2 H(+) + CO(2) + 2 reduced ferredoxin + succinyl-CoA(5-) <-> CoA + 2 oxidized ferredoxin + 2-oxoglutarate  (intracellular)
   Genes: EJP617_03050 or EJP617_22910 or EJP617_22920

13. Isocitrate:NAD+ oxidoreductase (decarboxylating), EC 1.1.1.286, 1.1.1.41
   NAD(+) + isocitrate(3-) <-> NADH(2-) + CO(2) + 2-oxoglutarate  (intracellular)
   Genes: EJP617_26360

14. GTP:oxaloacetate carboxy-lyase (adding GTP;phosphoenolpyruvate-forming), EC 4.1.1.32
   H(+) + oxaloacetate + GTP <-> CO(2) + GDP(2-) + phosphoenolpyruvate  (intracellular)
   Genes: EJP617_09220 or EJP617_13210

15. ITP:oxaloacetate carboxy-lyase (adding ITP; phosphoenolpyruvate-forming), EC 4.1.1.32, 4.1.1.49
   H(+) + CO(2) + phosphoenolpyruvate + IDP <-> ITP(3-) + oxaloacetate  (intracellular)
   Genes: EJP617_09220 or EJP617_13210

16. Succinate:CoA ligase (IDP-forming), EC 6.2.1.4
   H(+) + phosphate + IDP + succinyl-CoA(5-) <-> CoA + succinate(2-) + ITP(3-)  (intracellular)
   Genes: EJP617_22930 or EJP617_22940

17. Succinate:CoA ligase (ADP-forming), EC 6.2.1.4, 6.2.1.5
   ADP + phosphate + succinyl-CoA(5-) <-> CoA + succinate(2-) + ATP  (intracellular)
   Genes: EJP617_22930 or EJP617_22940

18. Succinate:CoA ligase (GDP-forming), EC 6.2.1.4
   H(+) + CoA + succinate(2-) + GTP <-> GDP(2-) + phosphate + succinyl-CoA(5-)  (intracellular)
   Genes: EJP617_22930 or EJP617_22940

19. succinyl-CoA:enzyme N6-(dihydrolipoyl)lysine S-succinyltransferase, EC 2.3.1.61
   dihydrolipoylprotein + succinyl-CoA(5-) <-> CoA + [Dihydrolipoyllysine-residue succinyltransferase] S-succinyldihydrolipoyllysine  (intracellular)
   Genes: EJP617_22920 or EJP617_03050 or EJP617_22910

20. Succinate:ubiquinone oxidoreductase, EC 1.3.5.1
   succinate(2-) + Ubiquinone <-> Ubiquinol + fumarate(2-)  (intracellular)
   Genes: EJP617_22870 or EJP617_22880 or EJP617_22890 or EJP617_22900 or EJP617_27100

21. (S)-malate hydro-lyase (fumarate-forming), EC 4.2.1.2
   H2O + fumarate(2-) <-> (S)-malate  (intracellular)
   Genes: EJP617_27080 or EJP617_28690

22. (S)-malate:NAD+ oxidoreductase, EC 1.1.1.299, 1.1.1.37, 1.1.1.38
   H(+) + NADH(2-) + oxaloacetate <-> NAD(+) + (S)-malate  (intracellular)
   Genes: EJP617_14710

23. enzyme N6-(dihydrolipoyl)lysine:NAD+ oxidoreductase, EC 1.8.1.4
   H(+) + NADH(2-) + Enzyme N6-(lipoyl)lysine <-> dihydrolipoylprotein + NAD(+)  (intracellular)
   Genes: EJP617_03050 or EJP617_22910 or EJP617_22920 or EJP617_03060 or EJP617_03070

24. Isocitrate:NADP+ oxidoreductase, EC 1.1.1.42
   H(+) + oxalatosuccinate(3-) + NADPH <-> NADP(+) + isocitrate(3-)  (intracellular)
   Genes: EJP617_26360

25. isocitrate hydro-lyase (cis-aconitate-forming), EC 4.2.1.3
   H2O + cis-aconitate(3-) <-> isocitrate(3-)  (intracellular)
   Genes: EJP617_02760 or EJP617_30090

Genes: EJP617_03070, EJP617_03630, EJP617_03640, EJP617_11870, EJP617_13690, EJP617_13700, EJP617_03050, EJP617_03060, EJP617_22910, EJP617_22920, EJP617_09220, EJP617_13210, EJP617_22930, EJP617_22940, EJP617_26360, EJP617_27080, EJP617_28690, EJP617_02760, EJP617_30090, EJP617_22860, EJP617_14710, EJP617_22870, EJP617_22880, EJP617_22890, EJP617_22900, EJP617_27100

Subsystem: Citrate cycle (TCA cycle)